Cadherin signaling - Bremia lactucae (lettuce downy mildew)
KEGG pathway blac04519
Organism: Bremia lactucae (lettuce downy mildew) (Eukaryotes > Protists > Stramenopiles > Oomycetes)
Projected from a reference pathway through KEGG orthologs, so not all of it need apply to this organism.
Only part of this genome's gene assignments is listed here.

Interactions and regulation (reference wiring, genes placed by orthology)
  CCR75_000835 group (CCR75_000835, CCR75_000214, CCR75_004849, CCR75_005434, CCR75_003225) activates CCR75_002355/CCR75_002358.
  CCR75_000346 binds CCR75_002355/CCR75_002358.

Genes
  CCR75_000987 (94344763): Ras-related C3 botulinum toxin substrate 1 [K04392]
  CCR75_002355 (94346123): actin beta/gamma 1 [K05692]
  CCR75_002358 (94346126): actin beta/gamma 1 [K05692]
  CCR75_000346 (94344125): actinin alpha 1/4 [K05699]
  CCR75_000835 (94344612): actin related protein 2/3 complex, subunit 3 [K05756]
  CCR75_000214 (94343993): actin related protein 2/3 complex, subunit 1A/1B [K05757]
  CCR75_003225 (94346993): actin related protein 2/3 complex, subunit 2 [K05758]
  CCR75_004694 (94348451): nicastrin [K06171]
  CCR75_002997 (94346765): gamma-secretase subunit APH-1 [K06172]
  CCR75_007277 (94351009): serine/threonine-protein phosphatase PP1 catalytic subunit [K06269; EC 3.1.3.16]
  CCR75_009342 (94353054): 14-3-3 protein epsilon [K06630]
  CCR75_008298 (94352023): GTPase KRas [K07827]
  CCR75_000789 (94344566): myosin I [K10356]
  CCR75_009764 (94353473): myosin I [K10356]
  CCR75_005434 (94349186): actin-related protein 2 [K17260]
  CCR75_004849 (94348606): actin-related protein 3 [K18584]
